Organism: Mus musculus (translated from human by orthology)
Evidence: text mining, prediction, high-throughput screens or automatic expansion of pathway diagrams; not curated as such by hand

Text-mined or predicted regulation:
Transcription factors without a cited paper, each regulates transcription of [this gene product]: E2f4 [ENCODE-proximal]; Ets1, Fos, Foxa1, Sox2 [PAZAR, DoRothEA confidence D]; Glyr1 [ReMap, DoRothEA confidence D]

Target: Brd8
Identifier: Q8R3B7
Protein name: Bromodomain-containing protein 8